Organism: Fusarium zealandicum. Proteins placed by automatic annotation (unreviewed entries).

Sub-pathway: L-homocysteine from S-adenosyl-L-homocysteine
Step 1 of 1: adenosylhomocysteinase (EC 3.13.2.1). Genes: FZEAL_4003 (A0A8H4UNH2)
  S-adenosyl-L-homocysteine + H2O = L-homocysteine + adenosine [RHEA:21708]

Pathway: L-homocysteine biosynthesis (amino-acid biosynthesis) in Fusarium zealandicum.
